(R)-pantothenate biosynthesis in Planococcus rifietoensis

Class: Cofactor biosynthesis. Proteins placed by automatic annotation (unreviewed entries).

Sub-pathway: (R)-pantoate from 3-methyl-2-oxobutanoate
Step 1 of 2: 3-methyl-2-oxobutanoate hydroxymethyltransferase (EC 2.1.2.11). Genes: panB (AUC31_10950, A0A0U2ZI47)
  (6R)-5,10-methylene-5,6,7,8-tetrahydrofolate + 3-methyl-2-oxobutanoate + H2O = 2-dehydropantoate + (6S)-5,6,7,8-tetrahydrofolate [RHEA:11824]
Step 2 of 2: 2-dehydropantoate 2-reductase (EC 1.1.1.169). Genes: AUC31_05640 (A0A0U2XD82), AUC31_08435 (A0A0U2XEM9)
  (R)-pantoate + NADP(+) = 2-dehydropantoate + NADPH + H(+) [RHEA:16233]

Sub-pathway: beta-alanine from L-aspartate
Step 1 of 1: aspartate 1-decarboxylase (EC 4.1.1.11). Genes: panD (AUC31_00790, A0A0U2XCW4)
  L-aspartate + H(+) = beta-alanine + CO2 [RHEA:19497]

Sub-pathway: (R)-pantothenate from (R)-pantoate and beta-alanine
Step 1 of 1: pantoate--beta-alanine ligase (AMP-forming) (EC 6.3.2.1). Genes: panC (AUC31_00785, A0A0U2XAQ0)
  (R)-pantoate + beta-alanine + ATP = (R)-pantothenate + AMP + diphosphate + H(+) [RHEA:10912]
